Selenocysteinyl-tRNA(Sec) biosynthesis in Adlercreutzia equolifaciens subsp. celatus DSM 18785

Class: Aminoacyl-tRNA biosynthesis. Proteins placed by automatic annotation (unreviewed entries).

Sub-pathway: L-seryl-tRNA(Sec) from L-serine and tRNA(Sec)
Step 1 of 1: serine--tRNA ligase (EC 6.1.1.11). Genes: serS (DMP10_00475, A0A3N0AYW2)
  tRNA(Sec) + L-serine + ATP = L-seryl-tRNA(Sec) + AMP + diphosphate + H(+) [RHEA:42580]
  tRNA(Ser) + L-serine + ATP = L-seryl-tRNA(Ser) + AMP + diphosphate + H(+) [RHEA:12292]
